Peptidoglycan recycling in Aeromonas cavernicola

Class: Cell wall biogenesis. Proteins placed by automatic annotation (unreviewed entries).

Member: anhydro-N-acetylmuramic acid kinase (EC 2.7.1.170). Genes: anmK (CUC53_12250, A0A2H9U3B9)
  1,6-anhydro-N-acetyl-beta-muramate + ATP + H2O = N-acetyl-D-muramate 6-phosphate + ADP + H(+) [RHEA:24952]
Member: N-acetylmuramic acid 6-phosphate etherase (EC 4.2.1.126). Genes: murQ (CUC53_14020, A0A2H9U250)
  N-acetyl-D-muramate 6-phosphate + H2O = N-acetyl-D-glucosamine 6-phosphate + (R)-lactate [RHEA:26410]
Member: UDP-N-acetylmuramate L-alanyl-gamma-D-glutamyl-meso-2,6-diaminoheptanedioate ligase (EC 6.3.2.45). Genes: mpl (CUC53_04265, A0A2H9U7F2)
  UDP-N-acetyl-alpha-D-muramate + L-alanyl-gamma-D-glutamyl-meso-2,6-diaminopimelate + ATP = UDP-N-acetyl-alpha-D-muramoyl-L-alanyl-gamma-D-glutamyl-meso-2,6-diaminopimelate + ADP + phosphate + H(+) [RHEA:29563]
